A KEGG organism pathway
Organism: Flavobacterium indicum (Prokaryotes > Bacteria > Bacteroidota > Flavobacterium)
Projected from a reference pathway through KEGG orthologs, so not all of it need apply to this organism.

Reaction sequence 1:
Step 1: L-Glutamate => L-Glutamyl-tRNA(Glu). tRNA(Glu) + L-Glutamate + ATP <=> L-Glutamyl-tRNA(Glu) + Diphosphate + AMP (R05578, EC 6.1.1.17). Catalysed by glutamyl-tRNA synthetase: gltX (KQS_00045).
Step 2: L-Glutamyl-tRNA(Glu) => (S)-4-Amino-5-oxopentanoate. L-Glutamyl-tRNA(Glu) + NADPH + H+ <=> (S)-4-Amino-5-oxopentanoate + tRNA(Glu) + NADP+ (R04109, EC 1.2.1.70). Catalysed by glutamyl-tRNA reductase: hemA (KQS_00690).
Step 3: (S)-4-Amino-5-oxopentanoate => 5-Aminolevulinate. 5-Aminolevulinate <=> (S)-4-Amino-5-oxopentanoate (R02272, EC 5.4.3.8). Catalysed by glutamate-1-semialdehyde 2,1-aminomutase: hemL (KQS_10935).
Step 4: 5-Aminolevulinate => Porphobilinogen. 2 5-Aminolevulinate <=> Porphobilinogen + 2 H2O (R00036, EC 4.2.1.24). Catalysed by porphobilinogen synthase: hemB (KQS_00660).
Step 5: Porphobilinogen => Hydroxymethylbilane. 4 Porphobilinogen + H2O <=> Hydroxymethylbilane + 4 Ammonia (R00084, EC 2.5.1.61). Catalysed by hydroxymethylbilane synthase: hemC (KQS_00685).
Step 6: Hydroxymethylbilane => Uroporphyrinogen III. Hydroxymethylbilane <=> Uroporphyrinogen III + H2O (R03165, EC 4.2.1.75). Catalysed by uroporphyrinogen-III synthase: hemD (KQS_00680), KQS_13195.
Step 7: Uroporphyrinogen III => Coproporphyrinogen III. Uroporphyrinogen III <=> Coproporphyrinogen III + 4 CO2 (R03197, EC 4.1.1.37). Catalysed by uroporphyrinogen decarboxylase: hemE (KQS_00675).
Step 8: Coproporphyrinogen III => Protoporphyrinogen IX. Coproporphyrinogen III + Oxygen <=> Protoporphyrinogen IX + 2 CO2 + 2 H2O (R03220, EC 1.3.3.3). Catalysed by coproporphyrinogen III oxidase: hemF (KQS_00670). Alternatively: Coproporphyrinogen III + 2 S-Adenosyl-L-methionine <=> Protoporphyrinogen IX + 2 CO2 + 2 L-Methionine + 2 5'-Deoxyadenosine (R06895, EC 1.3.98.3). Catalysed by oxygen-independent coproporphyrinogen III oxidase: hemN (KQS_05865).
Step 9: Protoporphyrinogen IX => Protoporphyrin. Protoporphyrinogen IX + 3 Acceptor <=> Protoporphyrin + 3 Reduced acceptor (R12605, EC 1.3.99.-). Catalysed by protoporphyrinogen IX oxidase: KQS_00735.
Step 10: Protoporphyrin => Heme. Protoporphyrin + Fe2+ <=> Heme + 2 H+ (R00310, EC 4.98.1.1). Catalysed by protoporphyrin/coproporphyrin ferrochelatase: hemH (KQS_00730).

Reaction sequence 2 (genes listed for only part of it):
Step 1: Cob(II)yrinate a,c diamide => Adenosyl cobyrinate a,c diamide. 2 ATP + 2 Cob(II)yrinate a,c diamide + [Reduced NADPH---hemoprotein reductase] <=> 2 Triphosphate + 2 Adenosyl cobyrinate a,c diamide + [Oxidized NADPH---hemoprotein reductase] (R12184, EC 2.5.1.17). Catalysed by cob(I)alamin adenosyltransferase: KQS_06450.
Step 2: Adenosyl cobyrinate a,c diamide => Adenosyl cobyrinate hexaamide. Reaction R05225. No gene is listed for this step.
Step 3: Adenosyl cobyrinate hexaamide => Adenosyl cobinamide. Reaction R07302. No gene is listed for this step.
Step 4: Adenosyl cobinamide => Adenosyl cobinamide phosphate. Adenosyl cobinamide + ATP <=> Adenosyl cobinamide phosphate + ADP (R05221, EC 2.7.1.156). Catalysed by adenosylcobinamide kinase / adenosylcobinamide-phosphate guanylyltransferase: cobU (KQS_04595). Alternatively: Adenosyl cobinamide + GTP <=> Adenosyl cobinamide phosphate + GDP (R06558, EC 2.7.1.156). Catalysed by adenosylcobinamide kinase / adenosylcobinamide-phosphate guanylyltransferase: cobU.
Step 5: Adenosyl cobinamide phosphate => Adenosine-GDP-cobinamide. Adenosyl cobinamide phosphate + GTP <=> Adenosine-GDP-cobinamide + Diphosphate (R05222, EC 2.7.7.62). Catalysed by adenosylcobinamide kinase / adenosylcobinamide-phosphate guanylyltransferase: cobU.
Step 6: New starting compound: Dimethylbenzimidazole => N1-(5-Phospho-alpha-D-ribosyl)-5,6-dimethylbenzimidazole. Nicotinate D-ribonucleotide + Dimethylbenzimidazole <=> Nicotinate + N1-(5-Phospho-alpha-D-ribosyl)-5,6-dimethylbenzimidazole + H+ (R04148, EC 2.4.2.21). Catalysed by nicotinate-nucleotide--dimethylbenzimidazole phosphoribosyltransferase: bluB_cobT (KQS_04605).
Step 7: N1-(5-Phospho-alpha-D-ribosyl)-5,6-dimethylbenzimidazole => alpha-Ribazole. N1-(5-Phospho-alpha-D-ribosyl)-5,6-dimethylbenzimidazole + H2O <=> alpha-Ribazole + Orthophosphate (R04594, EC 3.1.3.73). Catalysed by alpha-ribazole phosphatase: gpmA (KQS_04620).
Step 8: Adenosine-GDP-cobinamide + alpha-Ribazole => Cobamide coenzyme. Cobamide coenzyme + GMP <=> Adenosine-GDP-cobinamide + alpha-Ribazole (R05223, EC 2.7.8.26). Catalysed by adenosylcobinamide-GDP ribazoletransferase: cobS (KQS_04615).

Further reactions:
Coproporphyrin III => Fe-coproporphyrin III. Fe-coproporphyrin III + 2 H+ <=> Coproporphyrin III + Fe2+ (R11329, EC 4.99.1.9). Catalysed by protoporphyrin/coproporphyrin ferrochelatase: hemH.
Cob(I)yrinate a,c diamide => Adenosyl cobyrinate a,c diamide. Cob(I)yrinate a,c diamide + ATP <=> Adenosyl cobyrinate a,c diamide + Triphosphate (R05220, EC 2.5.1.17). Catalysed by cob(I)alamin adenosyltransferase: KQS_06450.
Uroporphyrinogen I => Coproporphyrinogen I. Uroporphyrinogen I <=> Coproporphyrinogen I + 4 CO2 (R04972, EC 4.1.1.37). Catalysed by uroporphyrinogen decarboxylase: hemE.
Heme => Heme O. Heme + H2O + trans,trans-Farnesyl diphosphate <=> Heme O + Diphosphate (R07411, EC 2.5.1.141). Catalysed by heme o synthase: cyoE (KQS_01805).
Heme O => Heme A. Heme O + H2O + 2 Acceptor <=> Heme A + 2 Reduced acceptor (R07412, EC 1.17.99.9). Catalysed by heme a synthase: coxA (KQS_04825).
Cob(I)alamin => Cobamide coenzyme. ATP + Cob(I)alamin <=> Triphosphate + Cobamide coenzyme (R01492, EC 2.5.1.17). Catalysed by cob(I)alamin adenosyltransferase: KQS_06450.
Cobinamide => Adenosyl cobinamide. ATP + Cobinamide <=> Triphosphate + Adenosyl cobinamide (R07268, EC 2.5.1.17). Catalysed by cob(I)alamin adenosyltransferase: KQS_06450.

This pathway is Porphyrin metabolism - Flavobacterium indicum.
KEGG pathway fin00860
Class: Metabolism > Metabolism of cofactors and vitamins

Porphyrins are a group of chemical compounds with the backbone ring structure consisting of four linked pyrrole units. Metal complexes of porphyrins, as well as those of corrinoids with the one-carbon shorter ring structure, play important biological roles. They include iron-containing heme, magnesium-containing chlorophyll, nickel-containing coenzyme F430 and cobalt-containing cobamide (such as vitamin B12 coenzyme) as shown in this map.

Modules complete in this genome:
Heme biosynthesis, plants and bacteria, glutamate => heme (M00121)
